# beta-Alanine metabolism - Bartonella harrusi
KEGG pathway bhar00410
Organism: Bartonella harrusi (Prokaryotes > Bacteria > Alphaproteobacteria > Bartonella)
Projected from a reference pathway through KEGG orthologs, so not all of it need apply to this organism.
Only part of this genome's gene assignments is listed here.
Class: Metabolism > Metabolism of other amino acids

Reactions
- beta-Alanine => Pantothenate. ATP + (R)-Pantoate + beta-Alanine <=> AMP + Diphosphate + Pantothenate (R02473, EC 6.3.2.1). Catalysed by pantoate--beta-alanine ligase: panC (NMK50_02535).
- 3-Aminopropanal => beta-Alanine. 3-Aminopropanal + NAD+ + H2O <=> beta-Alanine + NADH + H+ (R00904, EC 1.2.1.3). Catalysed by aldehyde dehydrogenase (NAD+): NMK50_01650.
- 4-Aminobutyraldehyde => 4-Aminobutanoate. 4-Aminobutyraldehyde + NAD+ + H2O <=> 4-Aminobutanoate + NADH + H+ (R02549, EC 1.2.1.3). Catalysed by aldehyde dehydrogenase (NAD+): NMK50_01650.
